Pathway: Basal transcription factors - Desulfosarcina alkanivorans
KEGG pathway dalk03022
Organism: Desulfosarcina alkanivorans (Prokaryotes > Bacteria > Thermodesulfobacteriota > Desulfosarcina)
The steps and any description are KEGG's general ones. This genome's genes are matched to them by orthology.
Only part of this genome's gene assignments is listed here.
Class: Genetic Information Processing > Transcription

Genes
DSCA_13180: ATP-dependent helicase [K10844; EC 5.6.2.3]
